Organism: Methylotenera versatilis 301. Proteins placed by automatic annotation (unreviewed entries).

Sub-pathway: alpha-ribazole from 5,6-dimethylbenzimidazole
Step 1 of 2: nicotinate-nucleotide--dimethylbenzimidazole phosphoribosyltransferase (EC 2.4.2.21). Genes: cobT (M301_0162, D7DKT9)
  5,6-dimethylbenzimidazole + nicotinate beta-D-ribonucleotide = alpha-ribazole 5'-phosphate + nicotinate + H(+) [RHEA:11196]

Pathway: alpha-ribazole biosynthesis (nucleoside biosynthesis) in Methylotenera versatilis 301.
